Organism: Candidatus Hakubella thermalkaliphila. Proteins placed by automatic annotation (unreviewed entries).

Sub-pathway: UDP from UMP (UMPK route)
Step 1 of 1: UMP kinase (EC 2.7.4.22). Genes: pyrH (HKBW3S33_01561, A0A6V8P8Y5), pyrH (HKBW3S34_01485, A0A6V8PCX3)
  UMP + ATP = UDP + ADP [RHEA:24400]

Sub-pathway: CTP from UDP
Step 2 of 2: CTP synthase (glutamine hydrolyzing) (EC 6.3.4.2). Genes: pyrG (HKBW3S34_01840, A0A6V8PJB2)
  UTP + L-glutamine + ATP + H2O = CTP + L-glutamate + ADP + phosphate + 2 H(+) [RHEA:26426]
  L-glutamine + H2O = L-glutamate + NH4(+) [RHEA:15889]
  UTP + NH4(+) + ATP = CTP + ADP + phosphate + 2 H(+) [RHEA:16597]

Pathway: CTP biosynthesis via de novo pathway (pyrimidine metabolism) in Candidatus Hakubella thermalkaliphila.
